Organism: Homo sapiens
Evidence: text mining, prediction, high-throughput screens or automatic expansion of pathway diagrams; not curated as such by hand

Text-mined or predicted regulation:
Transcription factors without a cited paper, each regulates transcription of [this gene product]: CEBPA, E2F1, EGR1, FOS, HNF4A, TFAP2C [PAZAR, DoRothEA confidence D]

Target: GPX7
Identifier: Q96SL4
Protein name: Protein peroxidase GPX7